Organism: Streptomyces thermolilacinus SPC6. Proteins placed by automatic annotation (unreviewed entries).

Sub-pathway: alpha-ribazole from 5,6-dimethylbenzimidazole
Step 1 of 2: nicotinate-nucleotide--dimethylbenzimidazole phosphoribosyltransferase (EC 2.4.2.21). Genes: cobT (J116_020995, A0A1D3DW73), cobT (J116_023815, A0A1D3DXH6)
  5,6-dimethylbenzimidazole + nicotinate beta-D-ribonucleotide = alpha-ribazole 5'-phosphate + nicotinate + H(+) [RHEA:11196]

Pathway: alpha-ribazole biosynthesis (nucleoside biosynthesis) in Streptomyces thermolilacinus SPC6.
